L-leucine degradation in Sporisorium reilianum SRZ2

Class: Amino-acid degradation. Proteins placed by automatic annotation (unreviewed entries).

Sub-pathway: (S)-3-hydroxy-3-methylglutaryl-CoA from 3-isovaleryl-CoA
Step 2 of 3: methylcrotonoyl-CoA carboxylase (EC 6.4.1.4). Genes: sr13865 (E7A148)
  3-methylbut-2-enoyl-CoA + hydrogencarbonate + ATP = 3-methyl-(2E)-glutaconyl-CoA + ADP + phosphate + H(+) [RHEA:13589]
